Organism: Marinobacter subterrani. Proteins placed by automatic annotation (unreviewed entries).

Sub-pathway: UDP-N-acetyl-alpha-D-glucosamine from N-acetyl-alpha-D-glucosamine 1-phosphate
Step 1 of 1: UDP-N-acetylglucosamine diphosphorylase (EC 2.7.7.23); glucosamine-1-phosphate N-acetyltransferase (EC 2.3.1.157). Genes: glmU (Msub_13152, A0A0J7JFI9)
  N-acetyl-alpha-D-glucosamine 1-phosphate + UTP + H(+) = UDP-N-acetyl-alpha-D-glucosamine + diphosphate [RHEA:13509]
  alpha-D-glucosamine 1-phosphate + acetyl-CoA = N-acetyl-alpha-D-glucosamine 1-phosphate + CoA + H(+) [RHEA:13725]

Pathway: UDP-N-acetyl-alpha-D-glucosamine biosynthesis (nucleotide-sugar biosynthesis) in Marinobacter subterrani.
